Organism: Davidia involucrata
Source: MapMan bin assignment (PLAZA 5.0)

Inner envelope component (1):
Dinv20457

Outer envelope component (2):
Dinv19642, Dinv40917

MapMan bin: Cytoskeleton organisation > nuclear dynamics > nuclear movement > SUN-WIP cytoskeleton-nucleoskeleton-linker complex
Identifier: 20.4.2.1
Parent bin: Cytoskeleton organisation > nuclear dynamics > nuclear movement
Child terms with annotated genes: Cytoskeleton organisation > nuclear dynamics > nuclear movement > SUN-WIP cytoskeleton-nucleoskeleton-linker complex > inner nuclear envelope component Cter-SUN (1); Cytoskeleton organisation > nuclear dynamics > nuclear movement > SUN-WIP cytoskeleton-nucleoskeleton-linker complex > outer nuclear envelope component WIP (2)
